A KEGG organism pathway
Organism: Burkholderia mallei NCTC 10247 (Prokaryotes > Bacteria > Betaproteobacteria > Burkholderia)
The steps and any description are KEGG's general ones. This genome's genes are matched to them by orthology.

[Reaction sequence 1]
Step 1: beta-D-Glucose 6-phosphate => D-Glucono-1,5-lactone 6-phosphate. beta-D-Glucose 6-phosphate + NADP+ <=> D-Glucono-1,5-lactone 6-phosphate + NADPH + H+ (R02736, EC 1.1.1.363, 1.1.1.49). Catalysed by glucose-6-phosphate 1-dehydrogenase: zwf (BM44_1220). Alternatively: beta-D-Glucose 6-phosphate + NAD+ <=> D-Glucono-1,5-lactone 6-phosphate + NADH + H+ (R10907, EC 1.1.1.363). Catalysed by glucose-6-phosphate 1-dehydrogenase: zwf.
Step 2: D-Glucono-1,5-lactone 6-phosphate => 6-Phospho-D-gluconate. D-Glucono-1,5-lactone 6-phosphate + H2O <=> 6-Phospho-D-gluconate (R02035, EC 3.1.1.31). Catalysed by 6-phosphogluconolactonase: BM44_1219; 6-phosphogluconolactonase: BM44_2686.
Step 3: 6-Phospho-D-gluconate => D-Ribulose 5-phosphate. 6-Phospho-D-gluconate + NADP+ <=> D-Ribulose 5-phosphate + CO2 + NADPH + H+ (R01528, EC 1.1.1.44). Catalysed by 6-phosphogluconate dehydrogenase: gnd (BM44_3289). Alternatively: 6-Phospho-D-gluconate + NAD+ <=> D-Ribulose 5-phosphate + CO2 + NADH + H+ (R10221, EC 1.1.1.343). Catalysed by 6-phosphogluconate dehydrogenase: gnd.
Step 4: D-Ribulose 5-phosphate <=> D-Xylulose 5-phosphate (R01529, EC 5.1.3.1). Catalysed by ribulose-phosphate 3-epimerase: rpe (BM44_4076).
Step 5: From the product of step 3: D-Ribulose 5-phosphate <=> D-Ribose 5-phosphate. D-Ribose 5-phosphate <=> D-Ribulose 5-phosphate (R01056, EC 5.3.1.6). Catalysed by ribose 5-phosphate isomerase A: rpiA (BM44_2071); ribose 5-phosphate isomerase B: rpiB (BM44_3927).
Step 6: D-Ribose 5-phosphate + D-Xylulose 5-phosphate <=> Sedoheptulose 7-phosphate + D-Glyceraldehyde 3-phosphate. Sedoheptulose 7-phosphate + D-Glyceraldehyde 3-phosphate <=> D-Ribose 5-phosphate + D-Xylulose 5-phosphate (R01641, EC 2.2.1.1). Catalysed by transketolase: BM44_1732, BM44_1733, tkt (BM44_56).
Step 7: Sedoheptulose 7-phosphate + D-Glyceraldehyde 3-phosphate <=> D-Erythrose 4-phosphate + D-Fructose 6-phosphate (R08575, EC 2.2.1.2). Catalysed by transaldolase: tal (BM44_2700).
Step 8: D-Erythrose 4-phosphate + D-Xylulose 5-phosphate <=> D-Fructose 6-phosphate + D-Glyceraldehyde 3-phosphate. D-Fructose 6-phosphate + D-Glyceraldehyde 3-phosphate <=> D-Erythrose 4-phosphate + D-Xylulose 5-phosphate (R01067, EC 2.2.1.1). Catalysed by transketolase: BM44_1732, BM44_1733, tkt.
Step 9: D-Fructose 6-phosphate <=> alpha-D-Glucose 6-phosphate. alpha-D-Glucose 6-phosphate <=> D-Fructose 6-phosphate (R13199, EC 5.3.1.9). Catalysed by glucose-6-phosphate isomerase: BM44_1893.
Step 10: alpha-D-Glucose 6-phosphate <=> beta-D-Glucose 6-phosphate (R02739, EC 5.3.1.9). Catalysed by glucose-6-phosphate isomerase: BM44_1893.

[Reaction sequence 2]
Step 1: beta-D-Glucose 6-phosphate => D-Glucono-1,5-lactone 6-phosphate. Reaction R02736 (zwf), as in step 1 of reaction sequence 1.
Step 2: D-Glucono-1,5-lactone 6-phosphate => 6-Phospho-D-gluconate. Reaction R02035 (BM44_1219, BM44_2686), as in step 2 of reaction sequence 1.
Step 3: 6-Phospho-D-gluconate => 2-Dehydro-3-deoxy-6-phospho-D-gluconate. 6-Phospho-D-gluconate <=> 2-Dehydro-3-deoxy-6-phospho-D-gluconate + H2O (R02036, EC 4.2.1.12). Catalysed by phosphogluconate dehydratase: edd (BM44_687).
Step 4: 2-Dehydro-3-deoxy-6-phospho-D-gluconate <=> D-Glyceraldehyde 3-phosphate + Pyruvate (R05605, EC 4.1.2.14). Catalysed by 2-dehydro-3-deoxyphosphogluconate aldolase / (4S)-4-hydroxy-2-oxoglutarate aldolase: eda (BM44_688).

[Reaction sequence 3 (genes listed for only part of it)]
Step 1: D-Ribulose 5-phosphate + Formaldehyde <=> D-arabino-Hex-3-ulose 6-phosphate. Reaction R05338. No gene is listed for this step.
Step 2: D-arabino-Hex-3-ulose 6-phosphate <=> D-Fructose 6-phosphate. Reaction R05339. No gene is listed for this step.
Step 3: D-Fructose 6-phosphate => D-Fructose 1,6-bisphosphate. ATP + D-Fructose 6-phosphate <=> ADP + D-Fructose 1,6-bisphosphate (R00756, EC 2.7.1.11). Catalysed by 6-phosphofructokinase 2: BM44_3551.
Step 4: D-Fructose 1,6-bisphosphate <=> D-Glyceraldehyde 3-phosphate. D-Fructose 1,6-bisphosphate <=> Glycerone phosphate + D-Glyceraldehyde 3-phosphate (R01068, EC 4.1.2.13). Catalysed by fructose-bisphosphate aldolase, class II: fba (BM44_2930).

[Further reactions]
D-Ribose 5-phosphate <=> 5-Phospho-alpha-D-ribose 1-diphosphate. ATP + D-Ribose 5-phosphate <=> AMP + 5-Phospho-alpha-D-ribose 1-diphosphate (R01049, EC 2.7.6.1). Catalysed by ribose-phosphate pyrophosphokinase: prs (BM44_416).
2-Dehydro-3-deoxy-D-gluconate => 2-Dehydro-3-deoxy-6-phospho-D-gluconate. ATP + 2-Dehydro-3-deoxy-D-gluconate <=> ADP + 2-Dehydro-3-deoxy-6-phospho-D-gluconate (R01541, EC 2.7.1.45). Catalysed by 2-dehydro-3-deoxygluconokinase: BM44_2016.
D-Fructose 1,6-bisphosphate => D-Fructose 6-phosphate. D-Fructose 1,6-bisphosphate + H2O <=> D-Fructose 6-phosphate + Orthophosphate (R00762, EC 3.1.3.11). Catalysed by fructose-1,6-bisphosphatase I: BM44_2829.
alpha-D-Glucose 6-phosphate <=> beta-D-Fructose 6-phosphate (R02740, EC 5.3.1.9). Catalysed by glucose-6-phosphate isomerase: BM44_1893.
D-Gluconic acid => 6-Phospho-D-gluconate. ATP + D-Gluconic acid <=> ADP + 6-Phospho-D-gluconate (R01737, EC 2.7.1.12). Catalysed by gluconokinase: BM44_690.
D-Gluconic acid <=> 2-Keto-D-gluconic acid. D-Gluconic acid + NADP+ <=> 2-Keto-D-gluconic acid + NADPH + H+ (R01739, EC 1.1.1.215). Catalysed by glyoxylate/hydroxypyruvate/2-ketogluconate reductase: BM44_1380.
D-Glucose => D-Glucono-1,5-lactone. D-Glucose + Quinone <=> D-Glucono-1,5-lactone + Hydroquinone (R00305, EC 1.1.5.9). Catalysed by glucose dehydrogenase: BM44_4234.
D-Glucono-1,5-lactone => D-Gluconic acid. D-Glucono-1,5-lactone + H2O <=> D-Gluconic acid (R01519, EC 3.1.1.17). Catalysed by gluconolactonase: BM44_3619.
alpha-D-Ribose 1-phosphate <=> D-Ribose 5-phosphate (R01057, EC 5.4.2.2). Catalysed by phosphomannomutase / phosphoglucomutase: BM44_1163.
2-Deoxy-D-ribose 5-phosphate <=> D-Glyceraldehyde 3-phosphate. 2-Deoxy-D-ribose 5-phosphate <=> D-Glyceraldehyde 3-phosphate + Acetaldehyde (R01066, EC 4.1.2.4). Catalysed by deoxyribose-phosphate aldolase: deoC (BM44_3557).
D-Ribose 1,5-bisphosphate => 5-Phospho-alpha-D-ribose 1-diphosphate. D-Ribose 1,5-bisphosphate + ATP <=> 5-Phospho-alpha-D-ribose 1-diphosphate + ADP (R06836, EC 2.7.4.23). Catalysed by ribose 1,5-bisphosphokinase: phnN (BM44_731).

Name of this pathway: Pentose phosphate pathway - Burkholderia mallei NCTC 10247
KEGG pathway bmaz00030
Class: Metabolism > Carbohydrate metabolism

[Modules complete in this genome]
Pentose phosphate pathway (Pentose phosphate cycle) (M00004)
PRPP biosynthesis, ribose-5P => PRPP (M00005)
Pentose phosphate pathway, oxidative phase, glucose-6P => ribulose-5P (M00006)
Pentose phosphate pathway, non-oxidative phase, fructose-6P => ribose-5P (M00007)
Entner-Doudoroff pathway, glucose-6P => glyceraldehyde-3P + pyruvate (M00008)
